One subsystem of EMBL GEMs Ectothiorhodospira mobilis DSM 4180, a genome-scale metabolic model of Ectothiorhodospira mobilis DSM 4180: 26 reactions and 14 genes.
The model file names no subsystems; reactions are grouped by the subsystem or pathway that their identifiers have in BiGG, VMH, KEGG or MetaCyc, so a group may be only a fragment of its pathway.

1. Acetaldehyde reversible transport
   Acetaldehyde [extracellular space] ⇌ Acetaldehyde [cytosol]
   Genes: none (spontaneous)

2. L alanine reversible transport via proton symport
   L-Alanine [extracellular space] + H+ [extracellular space] ⇌ L-Alanine [cytosol] + H+ [cytosol]
   Genes: WP_090483826.1

3. Alanine-Sodium symporter
   L-Alanine [extracellular space] + Sodium [extracellular space] → L-Alanine [cytosol] + Sodium [cytosol]
   Genes: WP_090483826.1

4. D arabinose reversible transport
   D Arabinose [extracellular space] ⇌ D Arabinose [cytosol]

5. Benzoate transport (diffusion)
   Benzoate [extracellular space] ⇌ Benzoate [cytosol]
   Genes: none (spontaneous)

6. Choline transport via proton symport
   Choline [extracellular space] + H+ [extracellular space] ⇌ Choline [cytosol] + H+ [cytosol]
   Genes: WP_090484810.1

7. CO2 transporter via diffusion
   CO2 [extracellular space] ⇌ CO2 [cytosol]
   Genes: none (spontaneous)

8. M-diaminopimelic acid ABC transport
   ATP [cytosol] + H2O [cytosol] + Meso-2,6-Diaminoheptanedioate [extracellular space] → Meso-2,6-Diaminoheptanedioate [cytosol] + ADP [cytosol] + H+ [cytosol] + Phosphate [cytosol]

9. Formate transport via diffusion
   Formate [extracellular space] ⇌ Formate [cytosol]

10. Glycine reversible transport via proton symport
   Glycine [extracellular space] + H+ [extracellular space] ⇌ Glycine [cytosol] + H+ [cytosol]
   Genes: WP_090483826.1

11. Guanine transport
   Guanine [extracellular space] ⇌ Guanine [cytosol]

12. H2O transport via diffusion
   H2O [extracellular space] ⇌ H2O [cytosol]
   Genes: none (spontaneous)

13. H2St
   Hydrogen sulfide [extracellular space] ⇌ Hydrogen sulfide [cytosol]
   Genes: none (spontaneous)

14. Potassium reversible transport  via proton symport
   H+ [extracellular space] + Potassium [extracellular space] → H+ [cytosol] + Potassium [cytosol]
   Genes: WP_090486027.1 or WP_090487751.1

15. L lactate reversible transport via proton symport
   H+ [extracellular space] + L-Lactate [extracellular space] ⇌ H+ [cytosol] + L-Lactate [cytosol]

16. Sodium proton antiporter  HNA is 11
   Sodium [cytosol] + H+ [extracellular space] → H+ [cytosol] + Sodium [extracellular space]
   Genes: WP_090483514.1 or WP_090483715.1 or WP_090483716.1 or WP_090483717.1 or WP_090483719.1 or WP_090483720.1

17. Ammonia reversible transport
   Ammonium [extracellular space] ⇌ Ammonium [cytosol]
   Genes: WP_090486740.1 (can also be spontaneous)

18. O2 transport  diffusion
   O2 [extracellular space] ⇌ O2 [cytosol]
   Genes: none (spontaneous)

19. Phosphate reversible transport via symport
   H+ [extracellular space] + Phosphate [extracellular space] ⇌ H+ [cytosol] + Phosphate [cytosol]
   Genes: WP_090484342.1 or WP_090486069.1

20. L proline reversible transport via proton symport
   H+ [extracellular space] + L-Proline [extracellular space] ⇌ H+ [cytosol] + L-Proline [cytosol]
   Genes: WP_090484137.1

21. Na+/Proline-L symporter
   Sodium [extracellular space] + L-Proline [extracellular space] → Sodium [cytosol] + L-Proline [cytosol]
   Genes: WP_090484137.1

22. Pyridoxine transport via diffusion
   Pyridoxine [extracellular space] ⇌ Pyridoxine [cytosol]

23. Spermidine transport out via proton antiport
   Spermidine [cytosol] + H+ [extracellular space] → H+ [cytosol] + Spermidine [extracellular space]

24. Succinate transport via proton symport
   H+ [extracellular space] + Succinate [extracellular space] ⇌ H+ [cytosol] + Succinate [cytosol]

25. Uracil transport via facilated diffusion
   Uracil [extracellular space] ⇌ Uracil [cytosol]

26. Xanthosine transport in via proton symport
   H+ [extracellular space] + Xanthosine [extracellular space] ⇌ H+ [cytosol] + Xanthosine [cytosol]

Genes: WP_090483826.1, WP_090484810.1, WP_090486027.1, WP_090487751.1, WP_090483514.1, WP_090483715.1, WP_090483716.1, WP_090483717.1, WP_090483719.1, WP_090483720.1, WP_090486740.1, WP_090484342.1, WP_090486069.1, WP_090484137.1

Subsystem: Transport, extracellular